Peptidoglycan recycling in Pedobacter jejuensis

Class: Cell wall biogenesis. Proteins placed by automatic annotation (unreviewed entries).

Member: anhydro-N-acetylmuramic acid kinase (EC 2.7.1.170). Genes: anmK (D7004_17775, A0A3N0BPC7)
  1,6-anhydro-N-acetyl-beta-muramate + ATP + H2O = N-acetyl-D-muramate 6-phosphate + ADP + H(+) [RHEA:24952]
